GDP-L-fucose biosynthesis via de novo pathway in Zafaria cholistanensis

Class: Nucleotide-sugar biosynthesis. Proteins placed by automatic annotation (unreviewed entries).

Sub-pathway: GDP-L-fucose from GDP-alpha-D-mannose
Step 2 of 2: GDP-L-fucose synthase (EC 1.1.1.271). Genes: epiA (NCCP1664_01900, A0A5A7NL66)
  GDP-beta-L-fucose + NADP(+) = GDP-4-dehydro-alpha-D-rhamnose + NADPH + H(+) [RHEA:18885]
